TCA cycle in Murdochiella vaginalis Marseille-P2341T

Genome GCF_900119705.1 (Tissierellia); 2 of 16 orthologous groups present.

- FumC, Fumarase hydratase, class II (COG0114; EC 4.2.1.2): BN8034_RS01085 (WP_071704982.1, 462 aa)
- Mdh, Malate dehydrogenase (COG0039; EC 1.1.1.37): BN8034_RS02835 (WP_071705220.1, 317 aa)
Not found in this genome: GltA (COG0372), AcnA (COG1048), AcnB (COG1049), Icd (COG0538), IcdM (COG2838), LeuB (COG0473), SucA (COG0567), SucD (COG0074), SucC (COG0045), SdhA (COG1053), SdhB/FrdB (COG0479), TtdA (COG1951), FumA (COG1838), AllD (COG2055)
